Bacteriochlorophyll biosynthesis (light-independent) in Thiohalocapsa marina

Class: Porphyrin-containing compound metabolism. Proteins placed by automatic annotation (unreviewed entries).

Member: ferredoxin:protochlorophyllide reductase (ATP-dependent) (EC 1.3.7.7). Genes: bchL (F2Q65_17205, A0A5M8FD92), bchN (F2Q65_17190, A0A5M8FDV3), bchB (F2Q65_17195, A0A5M8FEK9)
  chlorophyllide a + oxidized 2[4Fe-4S]-[ferredoxin] + 2 ADP + 2 phosphate = protochlorophyllide a + reduced 2[4Fe-4S]-[ferredoxin] + 2 ATP + 2 H2O [RHEA:28202]
